Organism: Thioclava indica. Proteins placed by automatic annotation (unreviewed entries).

Sub-pathway: (R)-pantoate from 3-methyl-2-oxobutanoate
Step 1 of 2: 3-methyl-2-oxobutanoate hydroxymethyltransferase (EC 2.1.2.11). Genes: panB (DT23_06850, A0A074JE62)
  (6R)-5,10-methylene-5,6,7,8-tetrahydrofolate + 3-methyl-2-oxobutanoate + H2O = 2-dehydropantoate + (6S)-5,6,7,8-tetrahydrofolate [RHEA:11824]

Sub-pathway: (R)-pantothenate from (R)-pantoate and beta-alanine
Step 1 of 1: pantoate--beta-alanine ligase (AMP-forming) (EC 6.3.2.1). Genes: panC (DT23_06845, A0A074JX13)
  (R)-pantoate + beta-alanine + ATP = (R)-pantothenate + AMP + diphosphate + H(+) [RHEA:10912]

Pathway: (R)-pantothenate biosynthesis (cofactor biosynthesis) in Thioclava indica.
